# Monobactam biosynthesis - Vanderwaltozyma polyspora
KEGG pathway vpo00261
Organism: Vanderwaltozyma polyspora (Eukaryotes > Fungi > Ascomycetes > Saccharomycetes)
The steps and any description are KEGG's general ones. This genome's genes are matched to them by orthology.
Class: Metabolism > Biosynthesis of other secondary metabolites

Monobactams are beta-lactam antibiotics containing a monocyclic beta-lactam nucleus, which is structurally different from penicillin and cephalosporin core structures with another fused ring. This diagram shows biosynthesis of nocardicin A, a naturally occurring monobactam, via the pentapeptide formed by condensation of L-4-hydroxyphenylglycine (L-pHPG), L-arginine and L-serine. Other naturally occurring monobactams are also shown but the biosynthetic pathway is not yet fully characterized. Sulfazecin and other 3-aminomonobactamic acid derivatives are derived from serine or threonine, and tabtoxinine-beta-lactam is a phytotoxin. Aztreonam, a synthetic monobactam originally isolated as SQ 26,180 from Chromobacterium violaceum, is the first clinically used monobactam.

Reactions:
L-Aspartate => 4-Phospho-L-aspartate. ATP + L-Aspartate <=> ADP + 4-Phospho-L-aspartate (R00480, EC 2.7.2.4). Catalysed by aspartate kinase: Kpol_1070p16.
Sulfate => Adenylyl sulfate. ATP + Sulfate <=> Diphosphate + Adenylyl sulfate (R00529, EC 2.7.7.4). Catalysed by sulfate adenylyltransferase: Kpol_1060p39.

Other genes on the map:
Kpol_152p2: hypothetical protein [K00133; EC 1.2.1.11]
